Organism: Paenibacillus dendrobii. Proteins placed by automatic annotation (unreviewed entries).

Sub-pathway: chorismate from D-erythrose 4-phosphate and phosphoenolpyruvate
Step 2 of 7: 3-dehydroquinate synthase (EC 4.2.3.4). Genes: aroB (GRF59_13930, A0A7X3IIQ5)
  7-phospho-2-dehydro-3-deoxy-D-arabino-heptonate = 3-dehydroquinate + phosphate [RHEA:21968]
Step 3 of 7: 3-dehydroquinate dehydratase (EC 4.2.1.10). Genes: aroQ (GRF59_15625, A0A7X3LIX6)
  3-dehydroquinate = 3-dehydroshikimate + H2O [RHEA:21096]
Step 4 of 7: shikimate dehydrogenase (NADP(+)) (EC 1.1.1.25); quinate/shikimate dehydrogenase [NAD(P)(+)] (EC 1.1.1.282); quinate/shikimate dehydrogenase (NAD(+)) (EC 1.1.1.24). Genes: aroE (GRF59_17105, A0A7X3IJY1)
  shikimate + NADP(+) = 3-dehydroshikimate + NADPH + H(+) [RHEA:17737]
  L-quinate + NAD(+) = 3-dehydroquinate + NADH + H(+) [RHEA:22364]
  shikimate + NAD(+) = 3-dehydroshikimate + NADH + H(+) [RHEA:17741]
Step 5 of 7: shikimate kinase (EC 2.7.1.71). Genes: aroK (GRF59_16220, A0A7X3LHI1)
  shikimate + ATP = 3-phosphoshikimate + ADP + H(+) [RHEA:13121]
Step 6 of 7: 3-phosphoshikimate 1-carboxyvinyltransferase (EC 2.5.1.19). Genes: aroA (GRF59_16210, A0A7X3LID9)
  3-phosphoshikimate + phosphoenolpyruvate = 5-O-(1-carboxyvinyl)-3-phosphoshikimate + phosphate [RHEA:21256]
Step 7 of 7: chorismate synthase (EC 4.2.3.5). Genes: aroC (GRF59_13935, A0A7X3IL89)
  5-O-(1-carboxyvinyl)-3-phosphoshikimate = chorismate + phosphate [RHEA:21020]

Pathway: chorismate biosynthesis (metabolic intermediate biosynthesis) in Paenibacillus dendrobii.
